# Glutathione metabolism - Planococcus daihaiensis
KEGG pathway pdai00480
Organism: Planococcus daihaiensis (Prokaryotes > Bacteria > Bacilli > Planococcus)
Genes are placed on KEGG's reference pathway by orthology. The organism may not use every step.
Only part of this genome's gene assignments is listed here.
Class: Metabolism > Metabolism of other amino acids

Reactions:
NADP+ => NADPH. Isocitrate + NADP+ <=> 2-Oxoglutarate + CO2 + NADPH + H+ (R00267, EC 1.1.1.42). Catalysed by isocitrate dehydrogenase: icd (DHX103_14680).
